Menaquinone biosynthesis in Chelonoidis abingdonii

Class: Quinol/quinone metabolism. Proteins placed by automatic annotation (unreviewed entries).

Member: 4-hydroxybenzoate polyprenyltransferase (EC 2.5.1.39). Genes: UBIAD1 (A0A8C0IX34)
  menadiol + (2E,6E,10E)-geranylgeranyl diphosphate = menaquinol-4 + diphosphate [RHEA:74083]
  all-trans-decaprenyl diphosphate + 4-hydroxybenzoate = 4-hydroxy-3-(all-trans-decaprenyl)benzoate + diphosphate [RHEA:44564]
